Protein homeostasis > proteolysis > threonine-type peptidase activities > T3-class gamma-glutamyl transpeptidase (GGT)
Marchantia polymorpha, MapMan bin assignment (MapMan store resource 538)

Identifier: 19.4.4.1
Parent bin: Protein homeostasis > proteolysis > threonine-type peptidase activities

Genes assigned to this bin (1):
- mapoly0026s0074
